propanoyl CoA degradation I in Minicystis rosea
Subsystem of Minicystis-rosea (paromita98/RECONSTRUCTION-OF-GENOME-SCALE-METABOLIC-MODEL), a genome-scale metabolic model of Minicystis rosea. It holds 4 reactions and 5 genes.

1. (R)-Methylmalonyl-CoA CoA-carbonylmutase, EC 5.4.99.2
   L-methylmalonyl-CoA <=> Succinyl-CoA  (cytosol)
   Genes: NZ_CP016211_1_1650871_1652901

2. Propanoyl-CoA:carbon-dioxide ligase (ADP-forming), EC 6.4.1.3
   ATP + H2CO3 + Propionyl-CoA => H+ + ADP + Phosphate + D-methylmalonyl-CoA  (cytosol)
   Genes: NZ_CP016211_1_14590056_14588518 or NZ_CP016211_1_15134941_15133583 or NZ_CP016211_1_2610312_2608828 or NZ_CP016211_1_9509500_9507977

3. Methylmalonyl-CoA epimerase, EC 5.1.99.1
   L-methylmalonyl-CoA <=> D-methylmalonyl-CoA  (cytosol)

4. butanoyl-CoA:carbon-dioxide ligase (ADP-forming), EC 6.4.1.3
   4 H+ + ATP + H2CO3 + Butyryl-CoA => ADP + Phosphate + Ethylmalonyl-CoA  (cytosol)
   Genes: NZ_CP016211_1_14590056_14588518 or NZ_CP016211_1_15134941_15133583 or NZ_CP016211_1_2610312_2608828 or NZ_CP016211_1_9509500_9507977